Pathway: Aminoacyl-tRNA biosynthesis - Sphingobium amiense
KEGG pathway sami00970
Organism: Sphingobium amiense (Prokaryotes > Bacteria > Alphaproteobacteria > Sphingobium)
Projected from a reference pathway through KEGG orthologs, so not all of it need apply to this organism.
Class: Genetic Information Processing > Translation

Reactions
- L-Tyrosine => L-Tyrosyl-tRNA(Tyr). ATP + L-Tyrosine + tRNA(Tyr) <=> AMP + Diphosphate + L-Tyrosyl-tRNA(Tyr) (R02918, EC 6.1.1.1). Catalysed by tyrosyl-tRNA synthetase: SAMIE_1015050.
- L-Alanine => L-Alanyl-tRNA. ATP + L-Alanine + tRNA(Ala) <=> AMP + Diphosphate + L-Alanyl-tRNA (R03038, EC 6.1.1.7). Catalysed by alanyl-tRNA synthetase: SAMIE_1013710.
- L-Arginine => L-Arginyl-tRNA(Arg). ATP + L-Arginine + tRNA(Arg) <=> AMP + Diphosphate + L-Arginyl-tRNA(Arg) (R03646, EC 6.1.1.19). Catalysed by arginyl-tRNA synthetase: SAMIE_1020160.
- L-Asparaginyl-tRNA(Asn) => L-Aspartyl-tRNA(Asn). L-Asparaginyl-tRNA(Asn) + L-Glutamate + Orthophosphate + ADP <=> L-Aspartyl-tRNA(Asn) + L-Glutamine + ATP + H2O (R04212, EC 6.3.5.6). Catalysed by aspartyl-tRNA(Asn)/glutamyl-tRNA(Gln) amidotransferase subunit A: SAMIE_1014580; aspartyl-tRNA(Asn)/glutamyl-tRNA(Gln) amidotransferase subunit B: SAMIE_1014560.
- L-Cysteine => L-Cysteinyl-tRNA(Cys). ATP + L-Cysteine + tRNA(Cys) <=> AMP + Diphosphate + L-Cysteinyl-tRNA(Cys) (R03650, EC 6.1.1.16). Catalysed by cysteinyl-tRNA synthetase: SAMIE_1002120.
- Glutaminyl-tRNA => L-Glutamyl-tRNA(Gln). Glutaminyl-tRNA + L-Glutamate + Orthophosphate + ADP <=> L-Glutamyl-tRNA(Gln) + L-Glutamine + ATP + H2O (R03905, EC 6.3.5.7). Catalysed by aspartyl-tRNA(Asn)/glutamyl-tRNA(Gln) amidotransferase subunit A: SAMIE_1014580; aspartyl-tRNA(Asn)/glutamyl-tRNA(Gln) amidotransferase subunit B: SAMIE_1014560.
- Glycine => Glycyl-tRNA(Gly). ATP + Glycine + tRNA(Gly) <=> AMP + Diphosphate + Glycyl-tRNA(Gly) (R03654, EC 6.1.1.14). Catalysed by glycyl-tRNA synthetase alpha chain: SAMIE_1006650; glycyl-tRNA synthetase beta chain: SAMIE_1006660.
- L-Histidine => L-Histidyl-tRNA(His). ATP + L-Histidine + tRNA(His) <=> AMP + Diphosphate + L-Histidyl-tRNA(His) (R03655, EC 6.1.1.21). Catalysed by histidyl-tRNA synthetase: SAMIE_1029340.
- L-Isoleucine => L-Isoleucyl-tRNA(Ile). ATP + L-Isoleucine + tRNA(Ile) <=> AMP + Diphosphate + L-Isoleucyl-tRNA(Ile) (R03656, EC 6.1.1.5). Catalysed by isoleucyl-tRNA synthetase: SAMIE_1005720.
- L-Leucine => L-Leucyl-tRNA. ATP + L-Leucine + tRNA(Leu) <=> AMP + Diphosphate + L-Leucyl-tRNA (R03657, EC 6.1.1.4). Catalysed by leucyl-tRNA synthetase: SAMIE_1029210.
- L-Lysine => L-Lysyl-tRNA. ATP + L-Lysine + tRNA(Lys) <=> AMP + Diphosphate + L-Lysyl-tRNA (R03658, EC 6.1.1.6). Catalysed by lysyl-tRNA synthetase, class I: SAMIE_1034520.
- L-Methionine => L-Methionyl-tRNA. ATP + L-Methionine + tRNA(Met) <=> AMP + Diphosphate + L-Methionyl-tRNA (R03659, EC 6.1.1.10). Catalysed by methionyl-tRNA synthetase: SAMIE_1013070.
- L-Methionyl-tRNA + 10-Formyltetrahydrofolate <=> Tetrahydrofolate + N-Formylmethionyl-tRNA (R03940, EC 2.1.2.9). Catalysed by methionyl-tRNA formyltransferase: SAMIE_1018200.
- L-Phenylalanine => L-Phenylalanyl-tRNA(Phe). ATP + L-Phenylalanine + tRNA(Phe) <=> AMP + Diphosphate + L-Phenylalanyl-tRNA(Phe) (R03660, EC 6.1.1.20). Catalysed by phenylalanyl-tRNA synthetase alpha chain: SAMIE_1028260; phenylalanyl-tRNA synthetase beta chain: SAMIE_1028270.
- L-Proline => L-Prolyl-tRNA(Pro). ATP + L-Proline + tRNA(Pro) <=> AMP + Diphosphate + L-Prolyl-tRNA(Pro) (R03661, EC 6.1.1.15). Catalysed by prolyl-tRNA synthetase: SAMIE_1012760.
- L-Serine => L-Seryl-tRNA(Ser). ATP + L-Serine + tRNA(Ser) <=> AMP + Diphosphate + L-Seryl-tRNA(Ser) (R03662, EC 6.1.1.11). Catalysed by seryl-tRNA synthetase: SAMIE_1016690.
- L-Threonine => L-Threonyl-tRNA(Thr). ATP + L-Threonine + tRNA(Thr) <=> AMP + Diphosphate + L-Threonyl-tRNA(Thr) (R03663, EC 6.1.1.3). Catalysed by threonyl-tRNA synthetase: SAMIE_1036050.
- L-Tryptophan => L-Tryptophanyl-tRNA(Trp). ATP + L-Tryptophan + tRNA(Trp) <=> AMP + Diphosphate + L-Tryptophanyl-tRNA(Trp) (R03664, EC 6.1.1.2). Catalysed by tryptophanyl-tRNA synthetase: SAMIE_1000060.
- L-Valine => L-Valyl-tRNA(Val). ATP + L-Valine + tRNA(Val) <=> AMP + Diphosphate + L-Valyl-tRNA(Val) (R03665, EC 6.1.1.9). Catalysed by valyl-tRNA synthetase: SAMIE_1018530.
- L-Aspartate => L-Aspartyl-tRNA(Asp). tRNA(Asp) + L-Aspartate + ATP <=> L-Aspartyl-tRNA(Asp) + Diphosphate + AMP (R05577, EC 6.1.1.12). Catalysed by aspartyl-tRNA synthetase: SAMIE_1033300.
- L-Glutamate => L-Glutamyl-tRNA(Glu). tRNA(Glu) + L-Glutamate + ATP <=> L-Glutamyl-tRNA(Glu) + Diphosphate + AMP (R05578, EC 6.1.1.17). Catalysed by glutamyl-tRNA synthetase: SAMIE_1013350, SAMIE_1028180.
- L-Serine => L-Seryl-tRNA(Sec). ATP + L-Serine + tRNA(Sec) <=> AMP + Diphosphate + L-Seryl-tRNA(Sec) (R08218, EC 6.1.1.11). Catalysed by seryl-tRNA synthetase: SAMIE_1016690.

Other genes on the map
- SAMIE_1TR0060: tRNA-Ala [K14218]
- SAMIE_1TR0230: tRNA-Ala [K14218]
- SAMIE_1TR0240: tRNA-Ala [K14218]
- SAMIE_1TR0450: tRNA-Ala [K14218]
- SAMIE_1TR0480: tRNA-Ala [K14218]
- SAMIE_1TR0040: tRNA-Arg [K14219]
- SAMIE_1TR0100: tRNA-Arg [K14219]
- SAMIE_1TR0110: tRNA-Arg [K14219]
- SAMIE_1TR0330: tRNA-Arg [K14219]
- SAMIE_1TR0280: tRNA-Asn [K14220]
- SAMIE_1TR0140: tRNA-Asp [K14221]
- SAMIE_1TR0150: tRNA-Asp [K14221]
- SAMIE_1TR0340: tRNA-Cys [K14222]
- SAMIE_1TR0540: tRNA-Cys [K14222]
- SAMIE_1TR0310: tRNA-Gln [K14223]
- SAMIE_1TR0350: tRNA-Gln [K14223]
- SAMIE_1TR0270: tRNA-Glu [K14224]
- SAMIE_1TR0520: tRNA-Glu [K14224]
- SAMIE_1TR0070: tRNA-Gly [K14225]
- SAMIE_1TR0410: tRNA-Gly [K14225]
- SAMIE_1TR0530: tRNA-Gly [K14225]
- SAMIE_1TR0260: tRNA-His [K14226]
- SAMIE_1TR0440: tRNA-Ile [K14227]
- SAMIE_1TR0470: tRNA-Ile [K14227]
- SAMIE_1TR0080: tRNA-Leu [K14228]
- SAMIE_1TR0220: tRNA-Leu [K14228]
- SAMIE_1TR0250: tRNA-Leu [K14228]
- SAMIE_1TR0390: tRNA-Leu [K14228]
- SAMIE_1TR0420: tRNA-Leu [K14228]
- SAMIE_1TR0030: tRNA-Lys [K14229]
- SAMIE_1TR0090: tRNA-Lys [K14229]
- SAMIE_1TR0170: tRNA-Lys [K14229]
- SAMIE_1TR0050: tRNA-Met [K14230]
- SAMIE_1TR0120: tRNA-Met [K14230]
- SAMIE_1TR0460: tRNA-Met [K14230]
- SAMIE_1TR0490: tRNA-Met [K14230]
- SAMIE_1TR0400: tRNA-Phe [K14231]
- SAMIE_1TR0130: tRNA-Pro [K14232]
- SAMIE_1TR0210: tRNA-Pro [K14232]
- SAMIE_1TR0380: tRNA-Pro [K14232]
- SAMIE_1TR0200: tRNA-Ser [K14233]
- SAMIE_1TR0360: tRNA-Ser [K14233]
- SAMIE_1TR0370: tRNA-Ser [K14233]
- SAMIE_1TR0430: tRNA-Ser [K14233]
- SAMIE_1TR0180: tRNA-Thr [K14234]
- SAMIE_1TR0300: tRNA-Thr [K14234]
- SAMIE_1TR0500: tRNA-Thr [K14234]
- SAMIE_1TR0320: tRNA-Trp [K14235]
- SAMIE_1TR0020: tRNA-Tyr [K14236]
- SAMIE_1TR0010: tRNA-Val [K14237]
- SAMIE_1TR0160: tRNA-Val [K14237]
- SAMIE_1TR0190: tRNA-Val [K14237]
